Riboflavin biosynthesis in Antarcticimicrobium luteum

Class: Cofactor biosynthesis. Proteins placed by automatic annotation (unreviewed entries).

Sub-pathway: 2-hydroxy-3-oxobutyl phosphate from D-ribulose 5-phosphate
Step 1 of 1: 3,4-dihydroxy-2-butanone-4-phosphate synthase (EC 4.1.99.12). Genes: ribB (E1832_02880, A0A4R5VHJ8)
  D-ribulose 5-phosphate = (2S)-2-hydroxy-3-oxobutyl phosphate + formate + H(+) [RHEA:18457]

Sub-pathway: 5-amino-6-(D-ribitylamino)uracil from GTP
Step 1 of 4: GTP cyclohydrolase II (EC 3.5.4.25). Genes: ribA (E1832_12605, A0A4R5V311)
  GTP + 4 H2O = 2,5-diamino-6-hydroxy-4-(5-phosphoribosylamino)-pyrimidine + formate + 2 phosphate + 3 H(+) [RHEA:23704]
Step 2 of 4: diaminohydroxyphosphoribosylaminopyrimidine deaminase (EC 3.5.4.26); 5-amino-6-(5-phosphoribosylamino)uracil reductase (EC 1.1.1.193). Genes: ribD (E1832_03105, A0A4R5VHN5)
  2,5-diamino-6-hydroxy-4-(5-phosphoribosylamino)-pyrimidine + H2O + H(+) = 5-amino-6-(5-phospho-D-ribosylamino)uracil + NH4(+) [RHEA:21868]
  5-amino-6-(5-phospho-D-ribitylamino)uracil + NADP(+) = 5-amino-6-(5-phospho-D-ribosylamino)uracil + NADPH + H(+) [RHEA:17845]

Sub-pathway: riboflavin from 2-hydroxy-3-oxobutyl phosphate and 5-amino-6-(D-ribitylamino)uracil
Step 1 of 2: 6,7-dimethyl-8-ribityllumazine synthase (EC 2.5.1.78). Genes: ribH (E1832_07605, A0A4R5VCP3), ribH (E1832_02875, A0A4R5VGH6)
  (2S)-2-hydroxy-3-oxobutyl phosphate + 5-amino-6-(D-ribitylamino)uracil = 6,7-dimethyl-8-(1-D-ribityl)lumazine + phosphate + 2 H2O + H(+) [RHEA:26152]
